UDP-β-L-arabinose biosynthesis II (from β-L-arabinose)

Organism: Zea mays Tzi8
Source: MaizeGDB_E2P2_Tzi8 E2P2 pathway table (computationally predicted pathway/genome database)

Identifier: PWY-82
Synonyms: UDP-L-arabinose biosynthesis (salvage pathway)
Pathway class: UDP-sugar Biosynthesis
Evidence in the reference record: experimental
References: PMID 14426659, 10517829, 15326166

Summary (from the reference record of this pathway):
General Information: L-Arabinose, the 4-epimer of D-xylose, is a monosaccharide found primarily in plants. It is mainly present in cell wall polymers such as pectic (rhamnogalacturonan I, rhamnogalacturonan II) and hemicellulosic (xylan, xyloglucan) components, as well as in the glycosyl-moieties of proteins such as arabinogalactan proteins and extensions [PMID 10517829, 10640355]. Although little is known of the incorporation of arabinose into these polymers or the contribution of the arabinosyl-substituents to the functions of the wall polymers, it has been demonstrated that arabinose-containing polymers are derived from UDP-L-arabinose, the activated sugar used by arabinosyltransferases. The formation of UDP-L-arabinose occurs via two routes: a) a salvage pathway leading to the formation of UDP-L-arabinose from free arabinose (this pathway), and b) a de novo synthesis route involving the epimerisation of UDP-D-xylose by a UDP-D-xylose 4-epimerase (UDP-β-L-arabinose biosynthesis I (from UDP-α-D-xylose)). In plants, the primary role of the sugar salvage pathways is presumed to be in the recycling of sugars derived from the turnover of macromolecules such as polysaccharides, galactolipids and proteoglycans, which have sugar components. Key Notes on the Enzymes: Numerous bacterial, fungal, and mammalian sugar kinase genes have been isolated and have led to the identification of three evolutionarily distinct gene families: hexokinase, ribokinase and galactokinase families. In plants, few enzymes of the galactokinase have been described: both galactokinase and arabinokinase activities have been reported in cell-free preparations from seedlings of Phaseolus aureus [PMID 14426659, 165743]; additionally, the Arabidopsis thaliana ARA1 gene encoding an arabinose kinase (its activity was detected in crude extracts) has been cloned. The formation of UDP-L-arabinose at the end of the salvage pathway is achieved by a UDP-L-arabinose pyrophosphorylase. An enzyme with such activity has been purified from pea sprouts. This enzyme (USP for 'UDP-sugar pyrophosphorylase') was shown to have a broad range of monosaccharide substrates [PMID 15326166]. Important Note: In cell wall the majority of arabinose is in a furanose, not pyranose, configuration.

Steps:
1. β-L-arabinopyranose + ATP => β-L-arabinose 1-phosphate + ADP + H+ (EC 2.7.1.46; L-ARABINOKINASE-RXN)
   enzyme: L-arabinokinase, encoded by Zm00042ab203970, Zm00042ab217410, Zm00042ab236470, Zm00042ab363750, Zm00042ab364230, Zm00042ab364240
2. H+ + β-L-arabinose 1-phosphate + UTP => UDP-β-L-arabinopyranose + diphosphate (EC 2.7.7.37; RXN-7401)
   no enzyme is linked to this step in the database

Genes (6): Zm00042ab203970, Zm00042ab217410, Zm00042ab236470, Zm00042ab363750, Zm00042ab364230, Zm00042ab364240
